A KEGG organism pathway
Organism: Anolis carolinensis (green anole) (Eukaryotes > Animals > Reptiles > Squamata)
Projected from a reference pathway through KEGG orthologs, so not all of it need apply to this organism.

## Genes
* polr1h (100558856): DNA-directed RNA polymerase I subunit RPA12 [K03000]
* polr1b (100560345): DNA-directed RNA polymerase I subunit RPA2 [K03002; EC 2.7.7.6]
* polr1b (100563266): DNA-directed RNA polymerase I subunit RPA2 [K03002; EC 2.7.7.6]
* polr1f (100565906): DNA-directed RNA polymerase I subunit RPA43 [K03004]
* polr1e (100555936): DNA-directed RNA polymerase I subunit RPA49 [K03005]
* polr2a (100561860): RNA polymerase II subunit A [K03006; EC 2.7.7.6]
* polr2j (100553019): RNA polymerase II subunit J [K03008]
* polr2k (100559488): RNA polymerase II subunit K [K03009]
* polr2b (100560133): RNA polymerase II subunit B [K03010; EC 2.7.7.6]
* polr2c (100561197): RNA polymerase II subunit C [K03011]
* polr2d (100567905): RNA polymerase II subunit D [K03012]
* polr2f (100556802): RNA polymerase II subunit F [K03014]
* polr2g (100561991): RNA polymerase II subunit G [K03015]
* polr2h (100555951): RNA polymerase II subunit H [K03016]
* polr3a (100554174): DNA-directed RNA polymerase III subunit RPC1 [K03018; EC 2.7.7.6]
* polr3k (100557003): DNA-directed RNA polymerase III subunit RPC11 [K03019]
* 100567864: DNA-directed RNA polymerases I and III subunit RPAC2 [K03020]
* polr3b (100553058): DNA-directed RNA polymerase III subunit RPC2 [K03021; EC 2.7.7.6]
* polr3h (100554623): DNA-directed RNA polymerase III subunit RPC8 [K03022]
* polr3f (100557294): DNA-directed RNA polymerase III subunit RPC6 [K03025]
* polr3d (100567745): DNA-directed RNA polymerase III subunit RPC4 [K03026]
* polr1c (100555051): DNA-directed RNA polymerases I and III subunit RPAC1 [K03027]
* polr3e (100568013): DNA-directed RNA polymerase III subunit RPC5 [K14721]
* crcp (100554276): DNA-directed RNA polymerase III subunit RPC9 [K25304]
* polr1g (103281535): DNA-directed RNA polymerase I subunit RPA34 [K25436]

This pathway is RNA polymerase - Anolis carolinensis (green anole).
KEGG pathway acs03020
Class: Genetic Information Processing > Transcription
